Pyridoxine 5'-phosphate biosynthesis in Mucilaginibacter terrenus

Class: Cofactor biosynthesis. Proteins placed by automatic annotation (unreviewed entries).

Sub-pathway: pyridoxine 5'-phosphate from D-erythrose 4-phosphate
Step 3 of 5: phosphoserine transaminase (EC 2.6.1.52). Genes: serC (DYU05_04440, A0A3E2NZ13)
  O-phospho-L-serine + 2-oxoglutarate = 3-phosphooxypyruvate + L-glutamate [RHEA:14329]
  4-(phosphooxy)-L-threonine + 2-oxoglutarate = (R)-3-hydroxy-2-oxo-4-phosphooxybutanoate + L-glutamate [RHEA:16573]
Step 5 of 5: pyridoxine 5'-phosphate synthase (EC 2.6.99.2). Genes: pdxJ (DYU05_17655, A0A3E2NKX5)
  3-amino-2-oxopropyl phosphate + 1-deoxy-D-xylulose 5-phosphate = pyridoxine 5'-phosphate + phosphate + 2 H2O + H(+) [RHEA:15265]
